Organism: Massilia eurypsychrophila. Proteins placed by automatic annotation (unreviewed entries).

Member: purine-nucleoside phosphorylase (EC 2.4.2.1). Genes: mtnP (CR105_06170, A0A2G8THZ3)
  a purine D-ribonucleoside + phosphate = a purine nucleobase + alpha-D-ribose 1-phosphate [RHEA:19805]
Other members. Genes: CR105_08755 (A0A2G8TGV6)

Pathway: purine nucleoside salvage (purine metabolism) in Massilia eurypsychrophila.
